MapMan bin: Vesicle trafficking > multi-pathway trafficking regulation > vesicle tethering > GARP/EARP complexes > component VPS51/UNH
Species: Oryza sativa Japonica Group
Database: MapMan bin assignment (MapMan store resource 541)
Identifier: 22.5.2.8.1
Parent bin: Vesicle trafficking > multi-pathway trafficking regulation > vesicle tethering > GARP/EARP complexes

Genes assigned to this bin (1):
- LOC4334042 (vacuolar protein sorting-associated protein 51 homolog)
